AGORA2 Selenomonas sp F0473: Glycolysis/gluconeogenesis
Organism: Selenomonas sp F0473
23 reactions and 23 genes.

- Acetaldehyde + Water + Nicotinamide adenine dinucleotide => Acetate + 2 proton + Nicotinamide adenine dinucleotide - reduced in the cytosol. Aldehyde Dehydrogenase (Acetaldehyde, NAD) (EC 1.2.1.3, 1.2.1.5), encoded by HMPREF9161_RS05630.
- D-Glycerate 2-phosphate <=> Water + Phosphoenolpyruvate in the cytosol. Enolase (EC 4.2.1.11), encoded by HMPREF9161_RS08260.
- ADP + proton + Phosphoenolpyruvate => ATP + Pyruvate in the cytosol. Pyruvate Kinase (EC 2.7.1.40), encoded by HMPREF9161_RS05135.
- L-lactate + Nicotinamide adenine dinucleotide <=> proton + Nicotinamide adenine dinucleotide - reduced + Pyruvate in the cytosol. L-Lactate Dehydrogenase (EC 1.1.1.27), encoded by HMPREF9161_RS05375.
- ATP + D-Fructose 1-phosphate => ADP + D-Fructose 1,6-bisphosphate + proton in the cytosol. fructose-1-phosphate kinase (EC 2.7.1.56), encoded by HMPREF9161_RS05120 and unknown gene.
- D-Fructose 1,6-bisphosphate <=> Dihydroxyacetone phosphate + Glyceraldehyde 3-phosphate in the cytosol. Fructose-Bisphosphate Aldolase (EC 4.1.2.13), encoded by (HMPREF9161_RS01770 or HMPREF9161_RS06255 or HMPREF9161_RS03130) or HMPREF9161_RS07075.
- Dihydroxyacetone phosphate <=> Glyceraldehyde 3-phosphate in the cytosol. Triose-Phosphate Isomerase (EC 5.3.1.1), encoded by HMPREF9161_RS03680 or HMPREF9161_RS03900.
- Glyceraldehyde 3-phosphate + Nicotinamide adenine dinucleotide + hydrogenphosphate <=> 3-Phospho-D-glyceroyl phosphate + proton + Nicotinamide adenine dinucleotide - reduced in the cytosol. Glyceraldehyde-3-Phosphate Dehydrogenase (EC 1.2.1.12, 1.2.1.59), encoded by HMPREF9161_RS03910.
- 3-Phospho-D-glyceroyl phosphate + Water => 3-Phospho-D-glycerate + proton + hydrogenphosphate in the cytosol. Acylphosphatase (EC 3.6.1.7), encoded by HMPREF9161_RS01025.
- 3-Phospho-D-glycerate + ATP <=> 3-Phospho-D-glyceroyl phosphate + ADP in the cytosol. Phosphoglycerate Kinase (EC 2.7.2.3), encoded by HMPREF9161_RS03905.
- D-Glycerate 2-phosphate <=> 3-Phospho-D-glycerate in the cytosol. Phosphoglycerate Mutase (EC 5.4.2.1, 5.4.2.11, 5.4.2.12), encoded by HMPREF9161_RS03895.
- D-Fructose 1,6-bisphosphate + Water => D-Fructose 6-phosphate + hydrogenphosphate in the cytosol. Fructose-Bisphosphatase (EC 3.1.3.11), encoded by HMPREF9161_RS02985.
- beta-D-glucose 6-phosphate <=> D-Fructose 6-phosphate in the cytosol. beta-D-Glucose 6-phosphate ketol-isomerase (EC 5.3.1.9), encoded by HMPREF9161_RS03800.
- ATP + D-Fructose 6-phosphate => ADP + D-Fructose 1,6-bisphosphate + proton in the cytosol. Phosphofructokinase (EC 2.7.1.11), encoded by HMPREF9161_RS06020 or HMPREF9161_RS07615.
- D-Glucose 6-phosphate <=> D-Fructose 6-phosphate in the cytosol. Glucose-6-Phosphate Isomerase (EC 5.3.1.9), encoded by HMPREF9161_RS03800.
- beta D-glucose <=> D-glucose in the cytosol. aldose 1-epimerase (glucose), reversible (EC 5.1.3.3), encoded by HMPREF9161_RS07090.
- ATP + D-glucose => ADP + D-Glucose 6-phosphate + proton in the cytosol. Hexokinase (D-Glucose:ATP) (EC 2.7.1.1, 2.7.1.2), no gene assigned.
- D-Glucose 6-phosphate <=> beta-D-glucose 6-phosphate in the cytosol. alpha-D-Glucose 6-phosphate ketol-isomerase (EC 5.3.1.9), encoded by HMPREF9161_RS03800.
- D-Glucose 1-phosphate <=> D-Glucose 6-phosphate in the cytosol. Phosphoglucomutase (EC 5.4.2.2, 5.4.2.5, 5.4.2.8), no gene assigned.
- ATP + D-Glucose 1-phosphate + proton => ADP alpha-D-glucoside(2-) + Diphosphate in the cytosol. glucose-1-phosphate adenylyltransferase (EC 2.7.7.27), encoded by HMPREF9161_RS08305 and HMPREF9161_RS08300.
- dihydrolipoamide + Nicotinamide adenine dinucleotide => proton + lipoamide + Nicotinamide adenine dinucleotide - reduced in the cytosol. pyruvate dehydrogenase (dihydrolipoamide dehydrogenase) (EC 1.8.1.4), encoded by HMPREF9161_RS06875.
- ATP + D-Tagatose 6-phosphate => ADP + proton + D-Tagatose 1,6-biphosphate in the cytosol. Phosphofructokinase (EC 2.7.1.11), encoded by (unknown gene and HMPREF9161_RS05120) or (HMPREF9161_RS06020 or HMPREF9161_RS07615).
- D-Glyceraldehyde + Water + Nicotinamide adenine dinucleotide <=> D-glycerate + 2 proton + Nicotinamide adenine dinucleotide - reduced in the cytosol. D-Glyceraldehyde:NAD+ Oxidoreductase Ec:1.2.1.3, encoded by HMPREF9161_RS05630.

Genes: HMPREF9161_RS01025, HMPREF9161_RS05630, HMPREF9161_RS08260, HMPREF9161_RS01770, HMPREF9161_RS06255, HMPREF9161_RS03130, HMPREF9161_RS07075, HMPREF9161_RS02985, HMPREF9161_RS05120, HMPREF9161_RS03800, HMPREF9161_RS07090, HMPREF9161_RS03910, HMPREF9161_RS08305, HMPREF9161_RS08300, HMPREF9161_RS05375, HMPREF9161_RS06875, HMPREF9161_RS06020, HMPREF9161_RS07615, HMPREF9161_RS03905, HMPREF9161_RS03895, HMPREF9161_RS05135, HMPREF9161_RS03680, HMPREF9161_RS03900